Peptidoglycan biosynthesis in Actinocatenispora rupis

Class: Cell wall biogenesis. Proteins placed by automatic annotation (unreviewed entries).

Member: D-alanine--D-alanine ligase (EC 6.3.2.4). Genes: ddlA_1 (Aru02nite_41420, A0A8J3J306), ddl (Aru02nite_27850, A0A8J3J5C1), ddlA_2 (Aru02nite_52660, A0A8J3NER7)
  2 D-alanine + ATP = D-alanyl-D-alanine + ADP + phosphate + H(+) [RHEA:11224]
Member: UDP-N-acetylmuramate dehydrogenase (EC 1.3.1.98). Genes: murB (Aru02nite_60150, A0A8J3NDJ9)
  UDP-N-acetyl-alpha-D-muramate + NADP(+) = UDP-N-acetyl-3-O-(1-carboxyvinyl)-alpha-D-glucosamine + NADPH + H(+) [RHEA:12248]
Member: glutamate racemase (EC 5.1.1.3). Genes: murI (Aru02nite_27040, A0A8J3J469)
  L-glutamate = D-glutamate [RHEA:12813]
Member: UDP-N-acetylmuramoyl-L-alanine--D-glutamate ligase (EC 6.3.2.9). Genes: murD (Aru02nite_01800, A0A8J3N7P6)
  UDP-N-acetyl-alpha-D-muramoyl-L-alanine + D-glutamate + ATP = UDP-N-acetyl-alpha-D-muramoyl-L-alanyl-D-glutamate + ADP + phosphate + H(+) [RHEA:16429]
Member: UDP-N-acetylglucosamine 1-carboxyvinyltransferase (EC 2.5.1.7). Genes: murA_1 (Aru02nite_36690, A0A8J3J1E6), murA_2 (Aru02nite_43450, A0A8J3J867)
  phosphoenolpyruvate + UDP-N-acetyl-alpha-D-glucosamine = UDP-N-acetyl-3-O-(1-carboxyvinyl)-alpha-D-glucosamine + phosphate [RHEA:18681]
Member: UDP-N-acetylmuramate--L-alanine ligase (EC 6.3.2.8). Genes: murC (Aru02nite_01830, A0A8J3J353)
  UDP-N-acetyl-alpha-D-muramate + L-alanine + ATP = UDP-N-acetyl-alpha-D-muramoyl-L-alanine + ADP + phosphate + H(+) [RHEA:23372]
Member: UDP-N-acetylmuramoyl-L-alanyl-D-glutamate--2,6-diaminopimelate ligase (EC 6.3.2.13). Genes: murE (Aru02nite_01770, A0A8J3J647)
  UDP-N-acetyl-alpha-D-muramoyl-L-alanyl-D-glutamate + meso-2,6-diaminopimelate + ATP = UDP-N-acetyl-alpha-D-muramoyl-L-alanyl-gamma-D-glutamyl-meso-2,6-diaminopimelate + ADP + phosphate + H(+) [RHEA:23676]
Member: UDP-N-acetylmuramoyl-tripeptide--D-alanyl-D-alanine ligase (EC 6.3.2.10). Genes: murF (Aru02nite_01780, A0A8J3N7G5)
  D-alanyl-D-alanine + UDP-N-acetyl-alpha-D-muramoyl-L-alanyl-gamma-D-glutamyl-meso-2,6-diaminopimelate + ATP = UDP-N-acetyl-alpha-D-muramoyl-L-alanyl-gamma-D-glutamyl-meso-2,6-diaminopimeloyl-D-alanyl-D-alanine + ADP + phosphate + H(+) [RHEA:28374]
Member: phospho-N-acetylmuramoyl-pentapeptide-transferase (EC 2.7.8.13). Genes: mraY (Aru02nite_01790, A0A8J3NA28)
  UDP-N-acetyl-alpha-D-muramoyl-L-alanyl-gamma-D-glutamyl-meso-2,6-diaminopimeloyl-D-alanyl-D-alanine + di-trans,octa-cis-undecaprenyl phosphate = di-trans,octa-cis-undecaprenyl diphospho-N-acetyl-alpha-D-muramoyl-L-alanyl-D-glutamyl-meso-2,6-diaminopimeloyl-D-alanyl-D-alanine + UMP [RHEA:28386]
Member: undecaprenyldiphospho-muramoylpentapeptide beta-N-acetylglucosaminyltransferase (EC 2.4.1.227). Genes: murG_1 (Aru02nite_01820, A0A8J3IV14), murG_2 (Aru02nite_27830, A0A8J3NDU7)
  di-trans,octa-cis-undecaprenyl diphospho-N-acetyl-alpha-D-muramoyl-L-alanyl-D-glutamyl-meso-2,6-diaminopimeloyl-D-alanyl-D-alanine + UDP-N-acetyl-alpha-D-glucosamine = di-trans,octa-cis-undecaprenyl diphospho-[N-acetyl-alpha-D-glucosaminyl-(1->4)]-N-acetyl-alpha-D-muramoyl-L-alanyl-D-glutamyl-meso-2,6-diaminopimeloyl-D-alanyl-D-alanine + UDP + H(+) [RHEA:31227]
Member: lipid II isoglutaminyl synthase (glutamine-hydrolyzing) (EC 6.3.5.13); glutaminase (EC 3.5.1.2). Genes: gatD (Aru02nite_01710, A0A8J3J345)
  beta-D-GlcNAc-(1->4)-Mur2Ac(oyl-L-Ala-gamma-D-Glu-L-Lys-D-Ala-D-Ala)-di-trans,octa-cis-undecaprenyl diphosphate + L-glutamine + ATP + H2O = beta-D-GlcNAc-(1->4)-Mur2Ac(oyl-L-Ala-D-isoglutaminyl-L-Lys-D-Ala-D-Ala)-di-trans,octa-cis-undecaprenyl diphosphate + L-glutamate + ADP + phosphate + H(+) [RHEA:57928]
  L-glutamine + H2O = L-glutamate + NH4(+) [RHEA:15889]
Member: lipid II isoglutaminyl synthase (glutamine-hydrolyzing) (EC 6.3.5.13). Genes: murT (Aru02nite_01720, A0A8J3J4J0)
  beta-D-GlcNAc-(1->4)-Mur2Ac(oyl-L-Ala-gamma-D-Glu-L-Lys-D-Ala-D-Ala)-di-trans,octa-cis-undecaprenyl diphosphate + L-glutamine + ATP + H2O = beta-D-GlcNAc-(1->4)-Mur2Ac(oyl-L-Ala-D-isoglutaminyl-L-Lys-D-Ala-D-Ala)-di-trans,octa-cis-undecaprenyl diphosphate + L-glutamate + ADP + phosphate + H(+) [RHEA:57928]
  beta-D-GlcNAc-(1->4)-Mur2Ac(oyl-L-Ala-gamma-D-Glu-L-Lys-D-Ala-D-Ala)-di-trans,octa-cis-undecaprenyl diphosphate + ATP = beta-D-GlcNAc-(1->4)-Mur2Ac(oyl-L-Ala-gamma-D-O-P-Glu-L-Lys-D-Ala-D-Ala)-di-trans,octa-cis-undecaprenyl diphosphate + ADP [RHEA:59488]
  beta-D-GlcNAc-(1->4)-Mur2Ac(oyl-L-Ala-gamma-D-O-P-Glu-L-Lys-D-Ala-D-Ala)-di-trans,octa-cis-undecaprenyl diphosphate + NH4(+) = beta-D-GlcNAc-(1->4)-Mur2Ac(oyl-L-Ala-D-isoglutaminyl-L-Lys-D-Ala-D-Ala)-di-trans,octa-cis-undecaprenyl diphosphate + phosphate + H(+) [RHEA:57932]
Other members. Genes: Aru02nite_15110 (A0A8J3J255), Aru02nite_16460 (A0A8J3J2F5), Aru02nite_64820 (A0A8J3J7R4), Aru02nite_06900 (A0A8J3N876)
